CDP-diacylglycerol biosynthesis in Rhizobium altiplani

Class: Phospholipid metabolism. Proteins placed by automatic annotation (unreviewed entries).

Sub-pathway: CDP-diacylglycerol from sn-glycerol 3-phosphate
Step 3 of 3: phosphatidate cytidylyltransferase (EC 2.7.7.41). Genes: AS026_22695 (A0A120FER2)
  a 1,2-diacyl-sn-glycero-3-phosphate + CTP + H(+) = a CDP-1,2-diacyl-sn-glycerol + diphosphate [RHEA:16229]
